Target: A6HGI0
Organism: Rattus norvegicus (translated from human by orthology)
Evidence: text mining, prediction, high-throughput screens or automatic expansion of pathway diagrams; not curated as such by hand
Identifier: A6HGI0

Text-mined or predicted regulation:
- E2f4 regulates transcription of A6HGI0 [ENCODE-proximal, HTRIdb, PAZAR, DoRothEA confidence D; PMID 17531812]
- Transcription factors without a cited paper, each regulates transcription of A6HGI0: A6HJD2, A6JMJ5 [ENCODE-proximal]